# Lipid metabolism > fatty acid biosynthesis > citrate shuttle > MPC pyruvate carrier complex > component MPC1

Organism: Micromonas commoda
Source: MapMan bin assignment (PLAZA 5.0)

Genes assigned to this bin (1):
- MCO09G314

Identifier: 5.1.1.5.1
Parent bin: Lipid metabolism > fatty acid biosynthesis > citrate shuttle > MPC pyruvate carrier complex
